Organism: Capsicum annuum
Source: CannuumCyc enzyme list, placed on PMN pathways by enzyme name (computationally predicted pathway/genome database)

Steps:
1. hν [cytosol] + a reduced plastocyanin [in] + an oxidized ferredoxin [iron-sulfur] cluster [out] => an oxidized plastocyanin [in] + a reduced ferredoxin [iron-sulfur] cluster [out] (EC 1.97.1.12)
   enzyme: photosystem I, encoded by CA10g02000, CA10g05130, CA10g06170, CA10g06180, CA10g07640, CA11g07090, CA11g07140, CA11g07810, CA11g09240, CA11g10200, CA11g10660, CA11g11050, CA11g11060, CA11g11070, CA12g01040, CA12g11300, CA12g13300, CA12g14160, CA00g00580, CA00g00590, CA00g16450, CA00g16460, CA01g34780, CA06g26270, CA06g22830, CA01g03510, CA04g14340, CA04g14350, CA04g14360, CA01g14680, CA01g14690, CA01g14700, CA01g14710, CA01g14990, CA01g15000, CA01g15010, CA01g15020, CA00g57370, CA01g20530, CA01g23100, CA00g68320, CA00g68330, CA01g29040, CA02g00810, CA00g79850, CA00g79860, CA00g81530, CA00g81540, CA00g81550, CA00g81560, CA02g07630, CA02g07640, CA00g86080, CA00g94970, CA03g01920, CA03g01930, CA03g01940, CA03g02160, CA03g02170, CA03g09610, CA03g14930, CA03g14940, CA03g14950, CA03g14960, CA03g15050, CA04g06230, CA04g06540, CA04g06550, CA05g06050, CA06g05250, CA06g05260, CA07g00410, CA07g05500, CA07g05580, CA07g06900, CA07g06910, CA07g12310, CA08g04280, CA09g06680, CA09g07530, CA09g07540, CA09g07550, CA09g08870, CA09g14360
   follows step 3
2. 2 reduced ferredoxin [iron-sulfur] cluster [out] + 6 H+ [out] + a plastoquinone => 4 H+ + 2 oxidized ferredoxin [iron-sulfur] cluster [out] + a plastoquinol (EC 7.1.1.10)
   no enzyme is linked to this step in the database
3. a plastoquinol + 2 oxidized plastocyanin [in] + 2 H+ [out] => a plastoquinone + 4 H+ [in] + 2 reduced plastocyanin [in] (EC 7.1.1.6)
   enzyme: plastoquinol-plastocyanin reductase, encoded by CA10g02880, CA10g07620, CA11g07280, CA03g27970, CA04g14450, CA01g25930, CA00g68140, CA01g30680, CA00g79910, CA00g98160, CA05g07900, CA09g08850, CA09g14620

Genes (97): CA10g02000, CA10g05130, CA10g06170, CA10g06180, CA10g07640, CA11g07090, CA11g07140, CA11g07810, CA11g09240, CA11g10200, CA11g10660, CA11g11050, CA11g11060, CA11g11070, CA12g01040, CA12g11300, CA12g13300, CA12g14160, CA00g00580, CA00g00590, CA00g16450, CA00g16460, CA01g34780, CA06g26270, CA06g22830, CA01g03510, CA04g14340, CA04g14350, CA04g14360, CA01g14680, CA01g14690, CA01g14700, CA01g14710, CA01g14990, CA01g15000, CA01g15010, CA01g15020, CA00g57370, CA01g20530, CA01g23100, CA00g68320, CA00g68330, CA01g29040, CA02g00810, CA00g79850, CA00g79860, CA00g81530, CA00g81540, CA00g81550, CA00g81560, CA02g07630, CA02g07640, CA00g86080, CA00g94970, CA03g01920, CA03g01930, CA03g01940, CA03g02160, CA03g02170, CA03g09610, CA03g14930, CA03g14940, CA03g14950, CA03g14960, CA03g15050, CA04g06230, CA04g06540, CA04g06550, CA05g06050, CA06g05250, CA06g05260, CA07g00410, CA07g05500, CA07g05580, CA07g06900, CA07g06910, CA07g12310, CA08g04280, CA09g06680, CA09g07530, CA09g07540, CA09g07550, CA09g08870, CA09g14360, CA10g02880, CA10g07620, CA11g07280, CA03g27970, CA04g14450, CA01g25930, CA00g68140, CA01g30680, CA00g79910, CA00g98160, CA05g07900, CA09g08850, CA09g14620

This is the pathway cyclic electron flow

Identifier: PWY-8270
Pathway class: Electron Transfer Chains; Photosynthesis
Expected taxonomic range: Cyanobacteriota; Dictyochophyceae; Glaucocystophyceae; Chlorarachniophyceae; Raphidophyceae; Eustigmatophyceae; Dinophyceae; Chromerida; Bacillariophyta; Cryptophyta; Haptophyceae; Xanthophyceae; Chlorophyta; Euglenozoa; Rhodophyta; Phaeophyceae; Chrysophyceae; Bacteria; Viridiplantae

Summary (from the reference record of this pathway):
The aerobic photosynthesis pathway generates two main products: proton motive force (which is translated to ATP production by ATP synthase) and NADPH. When the ATP supply drops and the level of NADPH rises, plant chloroplasts and cyanobacteria can shift to an alternative pathway that bypasses photosystem II, called "cyclic electron flow". In this pathway the electrons generated by photosystem I are transferred to ferredoxin, just like they are in regular photosynthesis. However, instead of transferring those electrons to EC 1.18.1.2, which results in NADPH production, the ferredoxin transfers the electrons to the NDH-1 complex, which returns them to the plastoquinone pool. Plastoquinol delivers the elelctrons to EC 7.1.1.6 (known better as the cytochrome b6f complex), which generates proton motive force due to the Q-cycle and transfers the electrons to plastocyanin. Plastocyanin delivers the electron back to photosystem I, closing the cycle. The truncated cycle bypasses NADPH production, but generates ATP due to the proton motive force generated by EC 7.1.1.6.
